Clusters of the STRING functional association network
Organism: Pseudoalteromonas rubra

Bacterial extracellular solute-binding proteins, family 3, and Bacterial periplasmic substrate-binding proteins: ALU44948.1, ALU41802.1, ALU41823.1, ALU41840.1, ALU41957.1, ALU42306.1, ALU42438.1, ALU42761.1, ALU42798.1, rdgC, ALU42813.1, ALU45072.1, ALU43474.1, ALU43542.1, ALU43589.1, ALU43730.1, ALU45094.1, ALU43937.1, ALU43939.1, ALU43940.1, ALU44068.1, ALU45111.1, ALU44098.1, ALU44204.1, ALU44338.1, ALU44596.1, ALU44673.1, ALU46064.1, ALU45284.1, ALU45285.1, ALU45403.1, ALU45452.1, ALU45486.1, ALU45519.1, ALU45543.1, ALU45544.1, ALU45545.1, ALU45631.1, ALU45632.1, ALU45633.1, ALU45688.1, ALU45796.1, ALU45927.1, ALU46017.1, ALU46110.1
Bacterial extracellular solute-binding proteins, family 3, and Bacterial periplasmic substrate-binding proteins: ALU44948.1, ALU41802.1, ALU41823.1, ALU41840.1, ALU41957.1, ALU42306.1, ALU42438.1, ALU42761.1, ALU42798.1, rdgC, ALU42813.1, ALU45072.1, ALU43474.1, ALU43542.1, ALU43589.1, ALU43730.1, ALU45094.1, ALU43937.1, ALU43939.1, ALU43940.1, ALU44068.1, ALU45111.1, ALU44098.1, ALU44204.1, ALU44338.1, ALU44596.1, ALU44673.1, ALU46064.1, ALU45284.1, ALU45285.1, ALU45403.1, ALU45452.1, ALU45486.1, ALU45519.1, ALU45688.1, ALU45796.1, ALU45927.1, ALU46017.1, ALU46110.1
Bacterial extracellular solute-binding proteins, family 3, and Bacterial periplasmic substrate-binding proteins: ALU44948.1, ALU41802.1, ALU41823.1, ALU41840.1, ALU41957.1, ALU42306.1, ALU42438.1, ALU42761.1, ALU42813.1, ALU45072.1, ALU43474.1, ALU43542.1, ALU43589.1, ALU43730.1, ALU45094.1, ALU44068.1, ALU45111.1, ALU44098.1, ALU44204.1, ALU44338.1, ALU44596.1, ALU44673.1, ALU46064.1, ALU45284.1, ALU45285.1, ALU45403.1, ALU45452.1, ALU45486.1, ALU45519.1, ALU45688.1, ALU45796.1, ALU45927.1, ALU46017.1, ALU46110.1
Bacterial extracellular solute-binding proteins, family 3, and Bacterial periplasmic substrate-binding proteins: ALU44948.1, ALU41802.1, ALU41823.1, ALU41840.1, ALU41957.1, ALU42306.1, ALU42438.1, ALU42761.1, ALU42813.1, ALU45072.1, ALU43542.1, ALU43730.1, ALU45094.1, ALU44098.1, ALU44204.1, ALU44596.1, ALU44673.1, ALU46064.1, ALU45284.1, ALU45285.1, ALU45403.1, ALU45452.1, ALU45486.1, ALU45519.1, ALU45688.1, ALU45796.1, ALU45927.1, ALU46017.1, ALU46110.1
Bacterial extracellular solute-binding proteins, family 3: ALU44948.1, ALU41802.1, ALU41823.1, ALU41840.1, ALU42306.1, ALU42761.1, ALU45072.1, ALU43730.1, ALU44098.1, ALU44204.1, ALU44596.1, ALU46064.1, ALU45284.1, ALU45285.1, ALU45403.1, ALU45452.1, ALU45519.1, ALU45688.1, ALU45927.1, ALU46017.1, ALU46110.1
Amino acid binding, and Ligand-gated channel activity: ALU44948.1, ALU41823.1, ALU41840.1, ALU42761.1, ALU43730.1, ALU44098.1, ALU44596.1, ALU46064.1, ALU45452.1, ALU45519.1, ALU45688.1, ALU46017.1, ALU46110.1
Bacterial extracellular solute-binding proteins, family 3: ALU44948.1, ALU41840.1, ALU43730.1, ALU44098.1, ALU46064.1, ALU45452.1, ALU46017.1
Aminoacyl-tRNA synthetase, class Ia, anticodon-binding, and Aspartyl/Asparaginyl-tRNA synthetase, class IIb: ALU41739.1, ALU41999.1, asnS, metG, ileS, leuS, ALU42996.1, ALU44139.1
Mixed, incl. Aspartic peptidase, active site, and Signal transduction c-di-GMP phosphodiesterase, EAL/HD-GYP domain-containing: ALU43474.1, ALU43589.1, ALU44068.1, ALU45111.1, ALU44338.1
Mixed, incl. Tetratricopeptide repeat, and Cyclic nucleotide metabolic process: ALU43543.1, ALU43544.1, ALU43546.1, ALU43547.1, ALU43548.1
cyclic-di-GMP binding, and Negative regulation of translation: ALU42011.1, ALU42800.1, ALU42801.1, ALU44606.1, ALU44607.1
Mixed, incl. Calcium ion binding, and Thioredoxin-like superfamily: ALU41843.1, ALU41844.1, ALU41845.1, ALU43896.1, ALU43897.1
Mixed, incl. Phosphate ion binding, and ER-Phagosome pathway: ALU41797.1, ALU41798.1, ALU41799.1, ALU41800.1, ALU41801.1, ALU42832.1, ALU42833.1, ALU42834.1, ALU45832.1, ALU45833.1, ALU45834.1, ALU45998.1
Phosphate ion binding, and ER-Phagosome pathway: ALU41800.1, ALU41801.1, ALU42832.1, ALU42833.1, ALU42834.1, ALU45998.1
Mixed, incl. Leucine binding, and Ion channel: ALU41736.1, ALU43747.1, ALU43748.1, uvrD, ALU43751.1, ALU43752.1, ALU45348.1
Mixed, incl. 6-phosphogluconolactonase activity, and Chitinase A N-terminal: ALU43550.1, ALU43552.1, ALU43553.1, ALU43555.1, ALU43556.1, ALU43557.1, ALU43558.1
Mixed, incl. LytTr DNA-binding domain, and Histidine kinase: ALU42070.1, ALU42071.1, ALU43586.1, ALU45409.1, ALU45410.1, ALU45411.1, ALU45413.1, ALU45414.1, ALU45415.1, ALU45416.1, ALU46078.1, ALU45417.1, ALU45494.1, ALU45495.1
LytTr DNA-binding domain, and Signal transduction histidine kinase, internal region: ALU42070.1, ALU42071.1, ALU43586.1, ALU45494.1, ALU45495.1
Mixed, incl. Protein of unknown function DUF3325, and PepSY-associated TM protein: ALU45413.1, ALU45414.1, ALU45415.1, ALU45416.1, ALU46078.1, ALU45417.1
Mixed, incl. Ligase activity, forming phosphoric ester bonds, and HEAT repeats: ALU42317.1, ALU42318.1, ALU42319.1, prfH, ALU42937.1, ALU42938.1, ALU45023.1, ALU42939.1, ALU42940.1, ALU42941.1, ALU42942.1, ALU45273.1, ALU45274.1, ALU45275.1, ALU45276.1, ALU45277.1
Mixed, incl. tRNA-splicing ligase RtcB, and RF-1 domain: ALU42319.1, prfH, ALU45274.1, ALU45275.1, ALU45276.1, ALU45277.1
Mixed, incl. HEAT repeats, and Periplasmic sensor-like domain superfamily: ALU42937.1, ALU42938.1, ALU45023.1, ALU42939.1, ALU42940.1, ALU42941.1, ALU42942.1
phenylalanyl-tRNA aminoacylation, and Histone-like DNA-binding protein, conserved site: ALU41829.1, ALU44962.1, pheS, pheT, ihfA, ihfB
Mostly uncharacterized, incl. Cell aggregation, and BamE-like: ALU41596.1, ALU41629.1, ALU41673.1, ALU41960.1, ALU42013.1, ALU44973.1, ALU42014.1, ALU42015.1, ALU42016.1, ALU42017.1, ALU42347.1, ALU45006.1, ALU43021.1, ALU43169.1, ALU43183.1, ALU43187.1, ALU45049.1, ALU43188.1, ALU43283.1, ALU43284.1, ALU43304.1, ALU43305.1, ALU43306.1, ALU43690.1, ALU43814.1, ALU43932.1, ALU43935.1, ALU43936.1, ALU44056.1, ALU44057.1, ALU44058.1, ALU44059.1, ALU44060.1, ALU44484.1, ALU44485.1, ALU44486.1, ALU44487.1, ALU44488.1, ALU44552.1, ALU46027.1, ALU46108.1
Mixed, incl. Cell aggregation, and Protein of unknown function DUF1566: ALU41596.1, ALU41629.1, ALU41673.1, ALU41960.1, ALU42347.1, ALU45006.1, ALU43021.1, ALU43169.1, ALU43183.1, ALU43283.1, ALU43284.1, ALU43304.1, ALU43305.1, ALU43306.1, ALU43690.1, ALU43814.1, ALU43932.1, ALU43935.1, ALU43936.1, ALU44056.1, ALU44057.1, ALU44058.1, ALU44059.1, ALU44060.1, ALU44484.1, ALU44485.1, ALU44486.1, ALU44487.1, ALU44488.1, ALU44552.1, ALU46027.1, ALU46108.1
Mixed, incl. FlgO domain, and Protein of unknown function DUF1566: ALU41596.1, ALU41629.1, ALU42347.1, ALU45006.1, ALU43021.1, ALU43183.1, ALU43283.1, ALU43284.1, ALU43814.1, ALU44056.1, ALU44057.1, ALU44058.1, ALU44059.1, ALU44060.1, ALU44484.1, ALU44485.1, ALU44486.1, ALU44487.1, ALU44488.1
Mixed, incl. FlgO domain, and Sel1-like repeat: ALU41596.1, ALU41629.1, ALU42347.1, ALU45006.1, ALU43021.1, ALU43183.1, ALU43814.1, ALU44484.1, ALU44485.1, ALU44486.1, ALU44487.1, ALU44488.1
FlgO domain, and LPP20 lipoprotein: ALU44484.1, ALU44485.1, ALU44486.1, ALU44487.1, ALU44488.1
Mixed, incl. DNA topoisomerase type I (single strand cut, ATP-independent) activity, and HDOD domain: ALU41629.1, ALU42347.1, ALU45006.1, ALU43183.1, ALU43814.1
Protein of unknown function DUF1566, and Protein of unknown function DUF2884: ALU44056.1, ALU44057.1, ALU44058.1, ALU44059.1, ALU44060.1
Mostly uncharacterized, incl. L-ascorbic acid binding, and Protein of unknown function DUF3718: ALU41673.1, ALU41960.1, ALU43169.1, ALU43306.1, ALU43690.1, ALU43932.1, ALU43935.1, ALU43936.1, ALU44552.1, ALU46027.1, ALU46108.1
Mixed, incl. Protein of unknown function DUF3718, and Protein of unknown function DUF2884: ALU41673.1, ALU41960.1, ALU43169.1, ALU43306.1, ALU43690.1, ALU44552.1
Mixed, incl. UvrB, interaction domain, and Indoleacetamide hydrolase activity: ALU42013.1, ALU44973.1, ALU42014.1, ALU42015.1, ALU42016.1, ALU42017.1
Mostly uncharacterized, incl. Ribbon-helix-helix, and Regulation of fatty acid metabolic process: AT705_00890, ALU41600.1, ALU41601.1, fur, ALU41873.1, ALU41874.1, ALU41875.1, ALU41876.1, ALU41877.1, ALU42266.1, ALU42461.1, ALU42462.1, ALU42463.1, ALU42464.1, ALU42465.1, ALU42466.1, fadR, ALU45007.1, ALU43327.1, ALU43328.1, ALU43329.1, ALU43356.1, ALU43785.1, ALU43812.1, rraB, ALU44474.1
Mixed, incl. Regulation of fatty acid metabolic process, and Regulation of cellular component organization: AT705_00890, ALU41600.1, ALU41601.1, ALU42266.1, ALU42461.1, ALU42462.1, ALU42463.1, ALU42464.1, ALU42465.1, ALU42466.1, fadR, ALU45007.1, ALU43327.1, ALU43328.1, ALU43329.1, ALU43356.1, ALU43785.1, ALU43812.1, rraB, ALU44474.1
Mixed, incl. Regulation of fatty acid metabolic process, and Regulation of cellular component organization: ALU42266.1, fadR, ALU45007.1, ALU43327.1, ALU43328.1, ALU43329.1, ALU43356.1, ALU43785.1, ALU43812.1, rraB, ALU44474.1
Mixed, incl. RraB-like superfamily, and Negative regulation of cellular component organization: ALU42266.1, ALU45007.1, ALU43785.1, rraB, ALU44474.1
Pyrimidine nucleoside triphosphate metabolic process, and RelA/SpoT: ALU42279.1, ndk, ALU44468.1, relA, mazG, pyrG
Mixed, incl. Single-stranded RNA binding, and Glyoxylate cycle: ALU42461.1, ALU42462.1, ALU42463.1, ALU42464.1, ALU42465.1, ALU42466.1
Arc-type ribbon-helix-helix, and Flavodoxin domain: ALU41873.1, ALU41874.1, ALU41875.1, ALU41876.1, ALU41877.1
